Path2Models BMID000000141642: genome-scale metabolic model of Naegleria gruberi strain NEG-M
Generated automatically from KEGG and MetaCyc with the SuBliMinaL Toolbox for the Path2Models project (PMID 24180668). The file also holds 938 placeholder transport steps without genes, one for each metabolite, which are not listed.

The model has 855 reactions, 1818 metabolites and 516 genes. Metabolites by compartment: intracellular 893, extracellular 892, biomass 33.
The model assigns no subsystems; reactions are grouped by the KEGG pathway of their KEGG reaction, so a group may be only a fragment of its pathway. Arrows are two-way because the pipeline did not curate directions.

Subsystems (reactions, genes):
- Pyrimidine metabolism: 67, 61
- Purine metabolism: 60, 69
- Glycolysis / Gluconeogenesis: 35, 32
- Arginine and proline metabolism: 31, 23
- Pyruvate metabolism: 30, 29
- Valine, leucine and isoleucine degradation: 30, 28
- Glycerophospholipid metabolism: 30, 28
- Cysteine and methionine metabolism: 27, 18
- Citrate cycle (TCA cycle): 26, 25
- N-Glycan biosynthesis: 25, 26
- Tryptophan metabolism: 24, 17
- Aminoacyl-tRNA biosynthesis: 24, 29
- Alanine, aspartate and glutamate metabolism: 23, 15
- Amino sugar and nucleotide sugar metabolism: 21, 25
- Glutathione metabolism: 21, 36
- Carbon fixation pathways in prokaryotes: 20, 31
- Steroid biosynthesis: 20, 15
- Glycine, serine and threonine metabolism: 19, 17
- Reactions with no subsystem: 19, 22
- Inositol phosphate metabolism: 18, 19
- Starch and sucrose metabolism: 18, 16
- Tyrosine metabolism: 18, 12
- One carbon pool by folate: 18, 9
- Sphingolipid metabolism: 18, 12
- Propanoate metabolism: 17, 13
- Carbon fixation in photosynthetic organisms: 16, 13
- Lysine degradation: 16, 17
- Methane metabolism: 15, 18
- Pentose phosphate pathway: 15, 14
- Fatty acid biosynthesis: 15, 14
- Terpenoid backbone biosynthesis: 15, 15
- Fatty acid degradation: 14, 20
- beta-Alanine metabolism: 14, 12
- Pantothenate and CoA biosynthesis: 14, 10
- Glyoxylate and dicarboxylate metabolism: 13, 17
- Biosynthesis of unsaturated fatty acids: 13, 14
- Various types of N-glycan biosynthesis: 13, 17
- Folate biosynthesis: 13, 7
- Butanoate metabolism: 12, 13
- Fructose and mannose metabolism: 11, 13
- Fatty acid elongation: 11, 14
- Lysine biosynthesis: 11, 12
- Vitamin B6 metabolism: 11, 3
- Cyanoamino acid metabolism: 10, 7
- Glycerolipid metabolism: 10, 13
- Primary bile acid biosynthesis: 10, 2
- Ubiquinone and other terpenoid-quinone biosynthesis: 9, 7
- Phenylalanine metabolism: 9, 9
- Glycosylphosphatidylinositol(GPI)-anchor biosynthesis: 9, 11
- Ether lipid metabolism: 9, 10
- Nicotinate and nicotinamide metabolism: 9, 7
- Phenylalanine, tyrosine and tryptophan biosynthesis: 8, 5
- Histidine metabolism: 8, 10
- Selenocompound metabolism: 8, 7
- Nitrogen metabolism: 7, 5
- Valine, leucine and isoleucine biosynthesis: 7, 1
- Arachidonic acid metabolism: 7, 9
- Pentose and glucuronate interconversions: 6, 8
- Sulfur metabolism: 6, 5
- Caffeine metabolism: 6, 2
- Porphyrin and chlorophyll metabolism: 6, 6
- Galactose metabolism: 5, 5
- Ascorbate and aldarate metabolism: 5, 6
- Isoquinoline alkaloid biosynthesis: 5, 5
- Streptomycin biosynthesis: 5, 6
- alpha-Linolenic acid metabolism: 5, 3
- Chloroalkane and chloroalkene degradation: 5, 4
- Phenylpropanoid biosynthesis: 5, 2
- Synthesis and degradation of ketone bodies: 4, 4
- Taurine and hypotaurine metabolism: 4, 6
- D-Glutamine and D-glutamate metabolism: 4, 3
- Riboflavin metabolism: 4, 11
- Lipoic acid metabolism: 4, 2
- Steroid hormone biosynthesis: 4, 1
- Flavonoid biosynthesis: 4, 1
- Stilbenoid, diarylheptanoid and gingerol biosynthesis: 4, 1
- Glucosinolate biosynthesis: 3, 1
- Styrene degradation: 3, 3
- Sesquiterpenoid and triterpenoid biosynthesis: 3, 2
- Tropane, piperidine and pyridine alkaloid biosynthesis: 2, 3
- Glycosaminoglycan degradation: 2, 1
- Thiamine metabolism: 2, 1
- Biotin metabolism: 2, 1
- Glycosphingolipid biosynthesis - ganglio series: 2, 1
- Chlorocyclohexane and chlorobenzene degradation: 2, 1
- Retinol metabolism: 2, 1
- Insect hormone biosynthesis: 1, 1
- Novobiocin biosynthesis: 1, 3
- Betalain biosynthesis: 1, 1
- Caprolactam degradation: 1, 1
- Indole alkaloid biosynthesis: 1, 1
- Tetracycline biosynthesis: 1, 1
- Aflatoxin biosynthesis: 1, 1
- Benzoate degradation: 1, 1
- Polyketide sugar unit biosynthesis: 1, 1
- Biosynthesis of vancomycin group antibiotics: 1, 1
- Phosphonate and phosphinate metabolism: 1, 1
- Linoleic acid metabolism: 1, 1
- Zeatin biosynthesis: 1, 2
- Fluorobenzoate degradation: 1, 1
- Carotenoid biosynthesis: 1, 1
- Butirosin and neomycin biosynthesis: 1, 1
- Biosynthesis of ansamycins: 1, 1
- Geraniol degradation: 1, 1
- Limonene and pinene degradation: 1, 2

Biomass reaction BIOMASS_REACTION: glycine + L-tyrosine zwitterion + L-aspartate(1-) + L-lysinium(1+) + L-threonine zwitterion + L-isoleucine zwitterion + L-leucine zwitterion + L-valine zwitterion + L-argininium(1+) + L-asparagine zwitterion + glutamate(1-) + L-glutamine zwitterion + L-proline + L-histidine zwitterion + L-alanine zwitterion + L-serine + L-cysteine zwitterion + L-methionine zwitterion + L-phenylalanine + L-tryptophan zwitterion + AMP + GMP(3-) + CMP + UMP(2-) + dAMP + dGMP(2-) + dCMP(2-) + dTMP + glycogen + ATP => ADP + phosphate + biomass